Polypeptide chain elongation in Flavobacterium columnare ATCC 49512

Class: Protein biosynthesis. Proteins placed by automatic annotation (unreviewed entries).

Other members. Genes: efp (FCOL_00270, G8X6L7)
